Lipid metabolism > glycerolipid biosynthesis > phosphatidylcholine > choline homeostasis
Ceratophyllum demersum, MapMan bin assignment (PLAZA 5.0)

Identifier: 5.2.5.5
Parent bin: Lipid metabolism > glycerolipid biosynthesis > phosphatidylcholine
Child terms with annotated genes: Lipid metabolism > glycerolipid biosynthesis > phosphatidylcholine > choline homeostasis > phosphocholine phosphatase (7); Lipid metabolism > glycerolipid biosynthesis > phosphatidylcholine > choline homeostasis > choline kinase (1)

Lipid metabolism > glycerolipid biosynthesis > phosphatidylcholine > choline homeostasis > phosphocholine phosphatase (7):
- CDE02G1648
- CDE07G1421
- CDE07G0840
- CDE07G0515
- CDE05G0440
- CDE05G3622
- CDE04G1943

Lipid metabolism > glycerolipid biosynthesis > phosphatidylcholine > choline homeostasis > choline kinase (1):
- CDE07G1485
